Organism: Carica papaya
Source: PapayaCyc enzyme list, placed on PMN pathways by enzyme name (computationally predicted pathway/genome database)

Steps:
1. cycloartenol + NADPH + H+ => 24(25)-dihydrocycloartenol + NADP+ (EC 1.3.1.72)
   no enzyme is linked to this step in the database
2. 24(25)-dihydrocycloartenol + 6 ferrocytochrome b5 + 3 dioxygen + 5 H+ => (3β,9β)-4α-demethyl-4α-carboxy-9,19-cyclolanost-3-ol + 6 ferricytochrome b5 + 4 H2O (EC 1.14.18.9)
   no enzyme is linked to this step in the database
3. (3β,9β)-4α-demethyl-4α-carboxy-9,19-cyclolanost-3-ol + NAD+ => 31-norcycloartanone + NADH + CO2 (EC 1.1.1.418)
   no enzyme is linked to this step in the database
4. 31-norcycloartanone + NADPH + H+ => 31-norcycloartanol + NADP+ (EC 1.1.1.270)
   no enzyme is linked to this step in the database
5. 31-norcycloartanol => 4α,14α-dimethyl-cholesta-8-enol (EC 5.5.1.9)
   no enzyme is linked to this step in the database
6. 4α,14α-dimethyl-cholesta-8-enol + 3 dioxygen + 3 reduced [NADPH-hemoprotein reductase] => 4α-methyl-cholesta-8,14-dienol + formate + 4 H2O + 3 oxidized [NADPH-hemoprotein reductase] + H+ (EC 1.14.14.154)
   no enzyme is linked to this step in the database
7. 4α-methyl-cholesta-8,14-dienol + NADPH + H+ => 4α-methyl-cholesta-8-enol + NADP+ (EC 1.3.1.70)
   no enzyme is linked to this step in the database
8. 4α-methyl-cholesta-8-enol <=> 4α-methyl-5α-cholest-7-en-3β-ol (EC 5.3.3.5)
   no enzyme is linked to this step in the database
9. 4α-methyl-5α-cholest-7-en-3β-ol + 6 ferrocytochrome b5 + 3 dioxygen + 5 H+ => 4α-carboxy-5α-cholest-7-en-3β-ol + 6 ferricytochrome b5 + 4 H2O (EC 1.14.18.M9)
   no enzyme is linked to this step in the database
10. 4α-carboxy-5α-cholest-7-en-3β-ol + NAD+ => lathosterone + NADH + CO2 (EC 1.1.1.418)
   no enzyme is linked to this step in the database
11. lathosterone + NADPH + H+ => lathosterol + NADP+ (EC 1.1.1.270)
   no enzyme is linked to this step in the database
12. lathosterol + 2 ferrocytochrome b5 + dioxygen + 2 H+ => 7-dehydrocholesterol + 2 ferricytochrome b5 + 2 H2O (EC 1.14.19.20)
   no enzyme is linked to this step in the database
13. 7-dehydrocholesterol + NADPH + H+ => cholesterol + NADP+ (EC 1.3.1.21)
   enzyme: 7-dehydrocholesterol reductase, encoded by EVM.TU.SUPERCONTIG_155.15

Genes (1): EVM.TU.SUPERCONTIG_155.15

This is the pathway cholesterol biosynthesis (plants, early side-chain reductase)

Identifier: PWY18C3-1
Pathway class: Sterol Biosynthesis
Linked pathways: cycloartenol -> cycloartenol biosynthesis; cholesterol -> solasodine and soladulcidine biosynthesis
Expected taxonomic range: Viridiplantae
Expected taxonomic range: Viridiplantae
References: PMID 4207200, 10852933, 25556315, 11393511, 20935049, 11125077, 11519011, 12692338, 12226510, 23717318, 17157337, 16298403, 23788733, 22180624, 17090106, 23473422, 21902244, 26671544, 26276843, 8031136, 21147141, 26876023, 28005066, 25217510

Summary (from the reference record of this pathway):
Until recently the biosynthesis of cholesterol in plants was poorly understood and only a few enzymes involved in this pathway had been characterized [PMID 25217510]. On the other hand, this pathway has been elucidated in much more detail in animals (see for instance superpathway of cholesterol biosynthesis) [PMID 21902244]. Cholesterol has been found in plants at much lower concentrations than in animals, i.e. 1-2% of the total sterols but can accumulate to significant higher levels in Solanaceae. The more prominent sterols in plants, which have been investigated in more detail are the phytosterols (C24-alkylsterols), (see phytosterol biosynthesis (plants)). The observation that cholesterol level and steroidal glycoalkaloid biosynthesis in potato appeared to be connected confirmed previous results and laid the foundation to studies that implicated the involvement of cholesterol in the biosynthesis of steroidal glycoalkaloids [PMID 23473422]. Because of their adverse effects in human diet steroidal glycoalkaloids are considered a health threat [PMID 17090106], a fact which in view of the advantageous pharmaceutical properties of steroidal glycoalkaloids resulted in considerable efforts to elucidate the underlying pathways of cholesterol, α-tomatine in tomato (see solasodine and soladulcidine biosynthesis, α-tomatine biosynthesis) [PMID 22180624, 23788733] and α-chaconine and α-solanine in potato (see α-solanine/α-chaconine biosynthesis) [PMID 16298403, 17157337]. Furthermore, cholesterol is an important component of membranes and protective surface layers and gives rise to phytoecdysteroids [PMID 11393511, 25556315]. The finding that cholesterol is usually present in plants in only diminutive amounts but rises to significant higher levels in members of the Solaneceae family suggests that the biosynthesis of cholesterol in those species might be distinct from that of other plants. For instance, in Nicotiana benthamiana the level of cholesterol reaches up to 12% of the total sterols in this plant [PMID 26671544]. The cholesterol biosynthetic pathway is the gateway to various steroids and vitamins, e.g. vitamin D3 (see vitamin D3 biosynthesis) [PMID 23717318]. Metabolic intermediates such as cycloartenol and desmosterol are branching points that either give way to plant C-24 alkylsterols (see phytosterol biosynthesis (plants)) or cholesterol. That depends on the activity of basically two enzymes competing for those substrates, i.e. the sterol C-24 methyltransferase 1 which steers the flux of carbon towards C-24 alkylsterols and in doing so lowers cholesterol biosynthesis [PMID 10852933, 12226510, 12692338] and the sterol side chain reductase (SSR2) which has been shown to form respective precursor and cholesterol by reducing the side chain of cycloartenol and desmosterol [PMID 25217510]. Using the human 24-dehydrocholesterol reductase (DHCR24) [PMID 11519011] as probe and performing an blast against the potato unigene database [PMID 11125077] and the tomato database [PMID 20935049] resulted in the identification of cDNA's (SSR2s) which encoded sterol side chain reductases in potato and tomato able to carry out the reduction of cycloartenol to form cycloartanol and desmosterol to yield cholesterol, respectively [PMID 25217510]. The SSR2 cDNA of tomato was then used in a similar fashion to identify the entire set of cholesterogenesis genes in Solanum lycopersicum and Nicotiana benthamiana, and translating this information into the reaction sequence required for the biosynthesis of cholesterol in plants [PMID 28005066, 26876023]. It was found that the catalyzing proteins of this pathway often are promiscuous and are active in related pathways such as phytosterol biosynthesis (plants) as well. This is in accordance with the evolutionary 'patchwork' hypothesis, proposing that ancestral enzymes with low substrate specificity develop narrower specificities through duplication and diversification over time, which eventually result in the genesis of new pathways with enzymes of new catalytic properties [PMID 4207200, 26276843]. This is exemplified by the C4-demethylation complex formed by sterol methyl oxidases (SMO's), 3β-hydroxysteroid dehydrogenase/C4-decarboxylase (3βHSD), and 3-oxosteroid reductase (SDR) [PMID 8031136, 21902244, 21147141]. In the cholesterol biosynthesis (plants) the tomato and Nicotiana benthamiana SMO3 and 4 encoded proteins have been found to be specific for this pathway, whereas the SMO1 and 2 encoded proteins are catalyzing reactions in the phytosterol biosynthesis (plants). Since both groups of SMO's are in a multi-enzyme complex with the promiscuous 3βHSD and SDR encoded proteins, the specificity of the SMO's determines in what pathway, cholesterol biosynthesis (plants) or phytosterol biosynthesis (plants), those enzyme complexes operate [PMID 28005066, 26876023].
